Organism: Mesorhizobium australicum. Proteins placed by automatic annotation (unreviewed entries).

Member: gamma-glutamyltransferase (EC 2.3.2.2); glutathione gamma-glutamate hydrolase (EC 3.4.19.13). Genes: SAMN02982922_3980 (A0A1X7PED6)
  an N-terminal (5-L-glutamyl)-[peptide] + an alpha-amino acid = 5-L-glutamyl amino acid + an N-terminal L-alpha-aminoacyl-[peptide] [RHEA:23904]
  glutathione + H2O = L-cysteinylglycine + L-glutamate [RHEA:28807]
  an S-substituted glutathione + H2O = an S-substituted L-cysteinylglycine + L-glutamate [RHEA:59468]

Pathway: glutathione metabolism (sulfur metabolism) in Mesorhizobium australicum.
